Organism: Myotis myotis. Proteins placed by automatic annotation (unreviewed entries).

Sub-pathway: 5-aminolevulinate from glycine
Step 1 of 1: 5-aminolevulinate synthase (EC 2.3.1.37). Genes: mMyoMyo1_000562 (A0A7J7UAU0), mMyoMyo1_000563 (A0A7J7YBQ6)
  succinyl-CoA + glycine + H(+) = 5-aminolevulinate + CO2 + CoA [RHEA:12921]

Sub-pathway: coproporphyrinogen-III from 5-aminolevulinate
Step 1 of 4: porphobilinogen synthase (EC 4.2.1.24). Genes: mMyoMyo1_000561 (A0A7J7UMI8)
  2 5-aminolevulinate = porphobilinogen + 2 H2O + H(+) [RHEA:24064]
Step 2 of 4: hydroxymethylbilane synthase (EC 2.5.1.61). Genes: mMyoMyo1_006346 (A0A7J7VHC5)
  4 porphobilinogen + H2O = hydroxymethylbilane + 4 NH4(+) [RHEA:13185]
Step 3 of 4: uroporphyrinogen-III synthase (EC 4.2.1.75). Genes: mMyoMyo1_020234 (A0A7J7TV51)
  hydroxymethylbilane = uroporphyrinogen III + H2O [RHEA:18965]
Step 4 of 4: uroporphyrinogen decarboxylase (EC 4.1.1.37). Genes: mMyoMyo1_020233 (A0A7J8A2M5)
  uroporphyrinogen III + 4 H(+) = coproporphyrinogen III + 4 CO2 [RHEA:19865]
  uroporphyrinogen I + 4 H(+) = coproporphyrinogen I + 4 CO2 [RHEA:31239]

Sub-pathway: protoporphyrinogen-IX from coproporphyrinogen-III (O2 route)
Step 1 of 1: coproporphyrinogen oxidase (EC 1.3.3.3). Genes: mMyoMyo1_003283 (A0A7J7ZUX2)
  coproporphyrinogen III + O2 + 2 H(+) = protoporphyrinogen IX + 2 CO2 + 2 H2O [RHEA:18257]

Sub-pathway: protoporphyrin-IX from protoporphyrinogen-IX
Step 1 of 1: protoporphyrinogen oxidase (EC 1.3.3.4). Genes: mMyoMyo1_015621 (A0A7J7STH6)
  protoporphyrinogen IX + 3 O2 = protoporphyrin IX + 3 H2O2 [RHEA:25576]

Not placed at a step:
Other members. Genes: mMyoMyo1_020234 (A0A7J7TV76), mMyoMyo1_006346 (A0A7J7VI34)

Pathway: protoporphyrin-IX biosynthesis (porphyrin-containing compound metabolism) in Myotis myotis.
